AGORA2 Anaerostipes sp 3 2 56FAA: genome-scale metabolic model of Anaerostipes sp 3 2 56FAA (version 2.01)
AGORA2 reconstructs the metabolism of human-associated microbes: drafts from KBase/ModelSEED refined with the DEMETER pipeline (Heinken et al. 2023, PMID 36658342).

The model has 1147 reactions, 1067 metabolites and 1114 genes. Metabolites by compartment: cytosol 951, extracellular space 116.

Subsystems (reactions, genes):
- Glycerophospholipid metabolism: 153, 29
- Exchange/demand reaction: 132, 119
- Transport, extracellular: 125, 214
- Fatty acid synthesis: 97, 14
- Nucleotide interconversion: 55, 46
- Cell wall biosynthesis: 39, 26
- Glycolysis/gluconeogenesis: 33, 58
- Vitamin B12 metabolism: 29, 28
- Folate metabolism: 28, 27
- Valine, leucine, and isoleucine metabolism: 25, 32
- NAD metabolism: 19, 16
- Pyrimidine catabolism: 19, 14
- Pyruvate metabolism: 18, 45
- Peptide metabolism: 18, 3
- Pentose phosphate pathway: 15, 49
- Butanoate metabolism: 13, 14
- Arginine and proline metabolism: 13, 19
- Methionine and cysteine metabolism: 13, 16
- Glycine, serine, alanine, and threonine metabolism: 13, 23
- Terpenoid backbone biosynthesis: 13, 8
- Glyoxylate and dicarboxylate metabolism: 13, 10
- Aminosugar metabolism: 12, 11
- Thiamine metabolism: 12, 21
- Pyrimidine synthesis: 12, 18
- Histidine metabolism: 12, 15
- Purine catabolism: 11, 13
- CoA synthesis: 11, 10
- Purine synthesis: 11, 11
- Vitamin B2 metabolism: 11, 12
- Phenylalanine metabolism: 11, 18
- Lysine metabolism: 10, 12
- Tryptophan metabolism: 10, 17
- Starch and sucrose metabolism: 10, 10
- Fructose and mannose metabolism: 9, 36
- Vitamin B6 metabolism: 8, 14
- Fatty acid oxidation: 8, 4
- Inositol phosphate metabolism: 7, 16
- Glutamate metabolism: 7, 14
- Alanine and aspartate metabolism: 7, 15
- Urea cycle: 6, 8
- Galactose metabolism: 6, 15
- Drug metabolism: 5, 3
- Pentose and glucuronate interconversions: 5, 14
- Heme synthesis: 5, 7
- Citric acid cycle: 5, 6
- Tyrosine metabolism: 4, 8
- Plant polysaccharide degradation: 4, 2
- Beta-alanine metabolism: 3, 3
- Biotin metabolism: 3, 4
- Cholesterol metabolism: 3, 2
- Nucleotide salvage pathway: 3, 2
- Propanoate metabolism: 3, 6
- Unassigned: 3, 3
- Methane metabolism: 2, 7
- Reactions with no subsystem: 2, 18
- Nucleotide sugar metabolism: 2, 2
- tRNA Charging: 2, 2
- Naphthalene degradation: 2, 4
- ROS detoxification: 2, 4
- Lipopolysaccharide biosynthesis: 2, 2
- Phosphonate and phosphinate metabolism: 1, 1
- Glutathione metabolism: 1, 3
- Benzoate degradation: 1, 2
- Tetrahydrobiopterin metabolism: 1, 1
- Miscellaneous: 1, 1
- Squalene and cholesterol synthesis: 1, 1
- Ubiquinone and other terpenoid-quinone biosynthesis: 1, 1
- Aminophosphonate metabolism: 1, 1
- Oxidative phosphorylation: 1, 1
- Biosynthesis of siderophore group nonribosomal peptides: 1, 1
- Selenoamino acid metabolism: 1, 1
- Zeatin biosynthesis: 1, 1
- Sulfur metabolism: 1, 1

Biomass reaction biomass525: 0.0078094 acyl carrier protein + 0.092476 Peptidoglycan polymer (n subunits) + 0.50006 L-alanine + 0.0078094 S-Adenosyl-L-methionine + 0.28827 L-arginine + 0.23468 L-asparagine + 0.23468 L-aspartate + 40.1701 ATP + 0.0078094 calcium(2+) + 0.0078094 Chloride + 0.0078094 Coenzyme A + 0.0078094 Co2+ + 0.12988 CTP + 0.0078094 Cu2+ + 0.08898 L-cysteine + 0.011747 dATP + 0.011747 dCTP + 0.011747 dGTP + DNA replication + 0.011747 dTTP + 0.0078094 Flavin adenine dinucleotide oxidized + 0.0078094 Fe2+ + 0.0078094 Fe3+ + 0.25601 L-glutamine + 0.25601 L-glutamate + 0.5958 Glycine + 0.001806 glycerol teichoic acid (n=45), linked, unsubstituted + 0.001806 glycerol teichoic acid (n=45), linked, D-ala substituted + 0.001806 glycerol teichoic acid (n=45), linked, glucose substituted + 0.2091 GTP + 34.7965 Water + 0.092623 L-histidine + 0.28255 L-isoleucine + 0.0078094 potassium + 0.43866 L-leucine + 0.33355 L-lysine + 0.14934 L-methionine + 0.0078094 magnesium + 0.0078094 Mn2+ + 0.0078094 Nicotinamide adenine dinucleotide + 0.0078094 Nicotinamide adenine dinucleotide phosphate + 0.18056 L-phenylalanine + 0.21543 L-proline + Protein biosynthesis + 0.0078094 Pyridoxal 5-phosphate + 0.0078094 Riboflavin + RNA transcription + 0.2097 L-serine + 0.0078094 sulfate + 0.001885 minor teichoic acid (acetylgalactosamine glucose phosphate, n=30) + 0.24665 L-threonine + 0.055157 L-tryptophan + 0.13425 L-tyrosine + 0.092476 Undecaprenyl diphosphate + 0.001806 UDP-D-glucuronate + 0.14027 UTP + 0.4116 L-valine + 0.0078094 Zinc => 0.092476 Peptidoglycan polymer (n-1 subunits) + 40 ADP + 0.0078094 apoprotein + Produced biomass + 40 proton + 39.9922 hydrogenphosphate + 0.6024 Diphosphate